A KEGG organism pathway
Organism: Pseudomonas soli (Prokaryotes > Bacteria > other Gammaproteobacteria > Pseudomonas)
The steps and any description are KEGG's general ones. This genome's genes are matched to them by orthology.
Only part of this genome's gene assignments is listed here.

## Genes
* O165_018400: serine acetyltransferase [K00640; EC 2.3.1.30]
* O165_025035: serine acetyltransferase [K00640; EC 2.3.1.30]
* O165_018590: alginate O-acetyltransferase [K19293]
* O165_018600: poly(beta-D-mannuronate) O-acetylase [K19294]
* O165_004495: glycosyl transferase [K21001]

This pathway is Exopolysaccharide biosynthesis - Pseudomonas soli.
KEGG pathway pmos00543
Class: Metabolism > Glycan biosynthesis and metabolism
